linustatin bioactivation in Minicystis rosea
Subsystem of Minicystis-rosea (paromita98/RECONSTRUCTION-OF-GENOME-SCALE-METABOLIC-MODEL), a genome-scale metabolic model of Minicystis rosea. It holds 15 reactions and 1 gene.

reaction | equation | compartment | EC | gene rule | PMID
rxn00020_c0: cellobiose glucohydrolase | H2O + CELB => 2 beta-D-Glucose | cytosol | 3.2.1.21 | NZ_CP016211_1_3885869_3887206 | -
rxn00222_c0: cellobiose glucohydrolase | H2O + CELB => 2 D-Glucose | cytosol | 3.2.1.21 | NZ_CP016211_1_3885869_3887206 | -
rxn09978_c0: beta-glucosidase (methyl-alpha-D-glucoside) | H2O + alpha-Methyl-D-glucoside <=> D-Glucose + Methanol | cytosol | 3.2.1.21 | NZ_CP016211_1_3885869_3887206 | -
rxn09979_c0: beta-glucosidase | H2O + beta-Methylglucoside <=> D-Glucose + Methanol | cytosol | 3.2.1.21 | NZ_CP016211_1_3885869_3887206 | -
rxn03402_c0: beta-D-Glucosyl-2-coumarinate glucohydrolase | H2O + beta-D-Glucosyl-2-coumarinate => D-Glucose + 2-Coumarinate | cytosol | 3.2.1.21 | NZ_CP016211_1_3885869_3887206 | -
rxn06403_c0: D-Glucoside glucohydrolase | H2O + D-Glucoside => D-Glucose + ROH | cytosol | 3.2.1.21 | NZ_CP016211_1_3885869_3887206 | -
rxn06823_c0: Cyanoglycoside glucohydrolase | H2O + Cyanoglycoside => D-Glucose + Cyanohydrin | cytosol | 3.2.1.21 | NZ_CP016211_1_3885869_3887206 | -
rxn15007_c0: cellobiose glucohydrolase | H2O + beta-Cellobiose => 2 beta-D-Glucose | cytosol | 3.2.1.21 | NZ_CP016211_1_3885869_3887206 | -
rxn15033_c0: cellobiose glucohydrolase | H2O + alpha-Cellobiose => 2 ALPHA-D-GLUCOSE | cytosol | 3.2.1.21 | NZ_CP016211_1_3885869_3887206 | -
rxn15501_c0: Cyanoglycoside glucohydrolase | H2O + Cyanoglycoside => beta-D-Glucose + Cyanohydrin | cytosol | 3.2.1.21 | NZ_CP016211_1_3885869_3887206 | -
rxn15502_c0: Cyanoglycoside glucohydrolase | H2O + Cyanoglycoside => Cyanohydrin + ALPHA-D-GLUCOSE | cytosol | 3.2.1.21 | NZ_CP016211_1_3885869_3887206 | -
rxn15505_c0: beta-D-Glucosyl-2-coumarinate glucohydrolase | H2O + beta-D-Glucosyl-2-coumarinate => beta-D-Glucose + 2-Coumarinate | cytosol | 3.2.1.21 | NZ_CP016211_1_3885869_3887206 | -
rxn15506_c0: beta-D-Glucosyl-2-coumarinate glucohydrolase | H2O + beta-D-Glucosyl-2-coumarinate => 2-Coumarinate + ALPHA-D-GLUCOSE | cytosol | 3.2.1.21 | NZ_CP016211_1_3885869_3887206 | -
rxn15575_c0: 1,4-beta-D-Glucan glucohydrolase | H2O + Cellulose => beta-D-Glucose | cytosol | 3.2.1.21 | NZ_CP016211_1_3885869_3887206 | -
rxn90112_c0: Extracellular cellulose degradation | 499 H2O + Cellulose-e0 => 500 D-Glucose | extracellular space | 3.2.1.21 | NZ_CP016211_1_3885869_3887206 | -